A KEGG organism pathway
Organism: Trichomycterus rosablanca (Eukaryotes > Animals > Fishes > Siluriformes)
Genes are placed on KEGG's reference pathway by orthology. The organism may not use every step.

Reactions:
- L-Selenocysteine => L-Alanine + Hydrogen selenide. L-Selenocysteine + Reduced acceptor <=> Hydrogen selenide + L-Alanine + Acceptor (R03599, EC 4.4.1.16). Catalysed by selenocysteine lyase: scly (134316174).
- Hydrogen selenide => Selenophosphoric acid. ATP + Hydrogen selenide + H2O <=> AMP + Selenophosphoric acid + Orthophosphate (R03595, EC 2.7.9.3). Catalysed by selenide, water dikinase: sephs1 (134322883), sephs3 (134333671).
- O-Phosphoseryl-tRNA(Sec) + Selenophosphoric acid => L-Selenocysteinyl-tRNA(Sec). O-Phosphoseryl-tRNA(Sec) + Selenophosphoric acid + H2O <=> L-Selenocysteinyl-tRNA(Sec) + 2 Orthophosphate (R08224, EC 2.9.1.2). Catalysed by O-phospho-L-seryl-tRNASec:L-selenocysteinyl-tRNA synthase: sepsecs (134311534).
- Selenate => Adenylyl selenate. ATP + Selenate <=> Diphosphate + Adenylyl selenate (R04929, EC 2.7.7.4). Catalysed by 3'-phosphoadenosine 5'-phosphosulfate synthase: papss1 (134315207), papss2b (134321977).
- Se-Methyl-L-selenocysteine => Methaneselenol. Se-Methyl-L-selenocysteine + H2O <=> Pyruvate + Ammonia + Methaneselenol (R09366, EC 4.4.1.1, 4.4.1.13). Catalysed by kynurenine---oxoglutarate transaminase / cysteine-S-conjugate beta-lyase / glutamine---phenylpyruvate transaminase: kyat1 (134303201), 134316829; cystathionine gamma-lyase: cth (134317218).
- Se-Methyl-L-selenocysteine => Methylselenopyruvate. Se-Methyl-L-selenocysteine + 4-Methylthio-2-oxobutanoic acid <=> Methylselenopyruvate + L-Methionine (R09373, EC 2.6.1.-). Catalysed by kynurenine---oxoglutarate transaminase / cysteine-S-conjugate beta-lyase / glutamine---phenylpyruvate transaminase: kyat1, 134316829.
- L-Selenocystathionine => Selenohomocysteine. L-Selenocystathionine + H2O <=> Selenohomocysteine + Ammonia + Pyruvate (R04941, EC 4.4.1.13). Catalysed by kynurenine---oxoglutarate transaminase / cysteine-S-conjugate beta-lyase / glutamine---phenylpyruvate transaminase: kyat1, 134316829.
- Selenohomocysteine => L-Selenomethionine. Selenohomocysteine + 5-Methyltetrahydropteroyltri-L-glutamate <=> L-Selenomethionine + Tetrahydropteroyltri-L-glutamate (R09365, EC 2.1.1.13). Catalysed by 5-methyltetrahydrofolate--homocysteine methyltransferase: mtr (134321163).
- L-Selenomethionine => Methaneselenol. L-Selenomethionine + H2O <=> Methaneselenol + Ammonia + 2-Oxobutanoate (R04770, EC 4.4.1.1). Catalysed by cystathionine gamma-lyase: cth.
- L-Selenomethionine => Selenomethionyl-tRNA(Met). ATP + L-Selenomethionine + tRNA(Met) <=> AMP + Diphosphate + Selenomethionyl-tRNA(Met) (R04773, EC 6.1.1.10). Catalysed by methionyl-tRNA synthetase: mars2 (134313256), mars1 (134316918).
- Selenite => Hydrogen selenide. Hydrogen selenide + 3 NADP+ + 3 H2O <=> Selenite + 3 NADPH + 5 H+ (R03596, EC 1.8.1.9). Catalysed by thioredoxin reductase (NADPH): txnrd3 (134316871), txnrd2.2 (134335047).
- L-Seryl-tRNA(Sec) => O-Phosphoseryl-tRNA(Sec). L-Seryl-tRNA(Sec) + ATP <=> O-Phosphoseryl-tRNA(Sec) + ADP (R08223, EC 2.7.1.164). Catalysed by O-phosphoseryl-tRNA(Sec) kinase: pstk (134321150).
- Methylselenic acid => Methaneselenol. 2 NADPH + 2 H+ + Methylselenic acid <=> 2 NADP+ + 2 H2O + Methaneselenol (R09372, EC 1.8.1.9). Catalysed by thioredoxin reductase (NADPH): txnrd3, txnrd2.2.

The pathway described above: Selenocompound metabolism - Trichomycterus rosablanca
KEGG pathway trn00450
Class: Metabolism > Metabolism of other amino acids
